Organism: Schrenkiella parvula
Source: MapMan bin assignment (PLAZA 5.0)

Genes assigned to this bin (1):
- Sp2g23030

MapMan bin: RNA biosynthesis > organelle machinery > RNA polymerase activities > plastid-encoded RNA polymerase (PEP) complex > regulatory co-factor components > component TAC7
Identifier: 15.6.1.2.3.2
Parent bin: RNA biosynthesis > organelle machinery > RNA polymerase activities > plastid-encoded RNA polymerase (PEP) complex > regulatory co-factor components
